# Cationic antimicrobial peptide (CAMP) resistance - Paenarthrobacter aurescens
KEGG pathway aau01503
Organism: Paenarthrobacter aurescens (Prokaryotes > Bacteria > Actinomycetota > Paenarthrobacter)
Projected from a reference pathway through KEGG orthologs, so not all of it need apply to this organism.
Class: Human Diseases > Drug resistance: antimicrobial

Cationic antimicrobial peptides (CAMPs) play an important role in host defense against microbial infection and are key components of the innate immune response. These are found among all classes of life ranging from prokaryotes to humans. In addition to the natural peptides, thousands of synthetic variants have been produced. CAMPs weaken the integrity of the bacterial inner and outer membranes and subsequently kill bacterial cells. On the other hand, bacteria have developed a number of mechanisms against CAMPs. These resistance mechanisms include decreased affinity to CAMPs by substitution of anionic cell surface constituents with cationic molecules; biosynthesis and crosslinking of cell envelope components; external trapping mechanisms that bind or neutralize the CAMPs by direct secretion of proteins, or the release of CAMPs binding molecules from the host cell surface; membrane efflux pumps; and production of peptidases.

Genes:
- AAur_pTC20260: trypsin domain protein [K04771; EC 3.4.21.107]
- AAur_2915: trypsin-like serine protease [K04771; EC 3.4.21.107]
- AAur_0015: putative peptidylprolyl cis-trans isomerase [K03767; EC 5.2.1.8]
- AAur_1493: putative integral membrane protein (DUF470, DUF471, DUF472) [K14205; EC 2.3.2.3]
